UDP-alpha-D-glucuronate biosynthesis in Manihot esculenta

Class: Nucleotide-sugar biosynthesis. Proteins placed by automatic annotation (unreviewed entries).

Sub-pathway: UDP-alpha-D-glucuronate from UDP-alpha-D-glucose
Step 1 of 1: UDP-glucose 6-dehydrogenase (EC 1.1.1.22). Genes: MANES_14G084200v8 (A0A2C9UL42), MANES_06G086900v8 (A0A2C9VPA3), MANES_01G097900v8 (A0A2C9WJ94)
  UDP-alpha-D-glucose + 2 NAD(+) + H2O = UDP-alpha-D-glucuronate + 2 NADH + 3 H(+) [RHEA:23596]
